Gut microbiome atlas model msp_0346: Styrene degradation
Organism: Lachnoclostridium sp. SNUG30386 / [Clostridium] sp. CAG:43 (metagenomic species pangenome msp_0346)
3 reactions.
The model file names no subsystems; reactions are grouped by the subsystem or pathway that their identifiers have in BiGG, VMH, KEGG or MetaCyc, so a group may be only a fragment of its pathway.

1. AMID5, EC 3.5.1.4
   H2O + Acrylamide → NH3 + Acrylate  (cytosol)

2. rxn03799, EC 2.8.3.12
   Acetyl-CoA + Acrylate ⇌ Acetate + Acrylyl-CoA  (cytosol)

3. phenylacetonitrile aminohydrolase, EC 3.5.5.1
   NH3 + PACT → 2 H2O + H+ + Benzyl cyanide  (cytosol)